One subsystem of EMBL GEMs Staphylococcus gallinarum DSM 20610, a genome-scale metabolic model of Staphylococcus gallinarum DSM 20610: 3 reactions and 4 genes.
The model file names no subsystems; reactions are grouped by the subsystem or pathway that their identifiers have in BiGG, VMH, KEGG or MetaCyc, so a group may be only a fragment of its pathway.

reaction | equation | compartment | EC | gene rule | PMID
D Fructose 1 phosphate D glyceraldehyde 3 phosphate lyase | D-Fructose 1-phosphate <-> Dihydroxyacetone phosphate + D-Glyceraldehyde | cytosol | 4.1.2.13 | WP_042737919.1 | -
L-rhamnose transport via proton symport | H+ [extracellular space] + L-Rhamnose [extracellular space] -> H+ [cytosol] + L-Rhamnose [cytosol] | several | - | JN168_RS11690 [WP_042738013_1] | -
D sorbitol dehydrogenase  D fructose producing | Nicotinamide adenine dinucleotide + D-Sorbitol -> D-Fructose + H+ + Nicotinamide adenine dinucleotide - reduced | cytosol | 1.1.1.15 | WP_042737908.1 or WP_042737909.1 | -

Subsystem: Fructose and mannose metabolism